Organism: Oryza sativa Japonica Group
Source: MapMan bin assignment (MapMan store resource 541)

Genes assigned to this bin (2):
- LOC4328240 (uncharacterized LOC4328240)
- LOC4341998 (protein HIGH CHLOROPHYLL FLUORESCENCE PHENOTYPE 173, chloroplastic)

MapMan bin: Photosynthesis > photophosphorylation > photosystem II > assembly > psbA-translation activator (HCF173)
Identifier: 1.1.1.3.17
Parent bin: Photosynthesis > photophosphorylation > photosystem II > assembly
